Flp/Tad pili in Pyrococcus abyssi GE5 Orsay

Genome GCF_000195935.2 (Euryarchaeota); 2 of 12 orthologous groups present.

- CpaF, Flp/Tad pilus assembly ATPase CpaF/TadA (COG4962): PAB_RS07470 (WP_010868505.1, 814 aa)
- TadC, Flp/Tad pilus assembly platform protein TadC (COG2064): PAB_RS07460 (WP_231845537.1, 305 aa), PAB_RS07465 (WP_010868504.1, 355 aa)
Not found in this genome: CpaA (COG4960), CpaB (COG3745), CpaC (COG4964), CpaE (COG4963), Flp (COG3847), RcpB (COG6008), TadB (COG4965), TadD (COG5010), TadE (COG4961), TadF (COG6007)
